Pathway: Pentose phosphate pathway - Falco rusticolus (gyrfalcon)
KEGG pathway frs00030
Organism: Falco rusticolus (gyrfalcon) (Eukaryotes > Animals > Birds > Falconiformes)
Projected from a reference pathway through KEGG orthologs, so not all of it need apply to this organism.
Only part of this genome's gene assignments is listed here.
Class: Metabolism > Carbohydrate metabolism

The pentose phosphate pathway is a process of glucose turnover that produces NADPH as reducing equivalents and pentoses as essential parts of nucleotides. There are two different phases in the pathway. One is irreversible oxidative phase in which glucose-6P is converted to ribulose-5P by oxidative decarboxylation, and NADPH is generated. The other is reversible non-oxidative phase in which phosphorylated sugars are interconverted to generate xylulose-5P, ribulose-5P, and ribose-5P. Phosphoribosyl pyrophosphate (PRPP) formed from ribose-5P is an activated compound used in the biosynthesis of histidine and purine/pyrimidine nucleotides. This pathway map also shows the Entner-Doudoroff pathway where 6-P-gluconate is dehydrated and then cleaved into pyruvate and glyceraldehyde-3P.

Pentose phosphate pathway, oxidative phase, glucose-6P => ribulose-5P (module M00006, complete in this genome):
(1) beta-D-Glucose 6-phosphate => D-Glucono-1,5-lactone 6-phosphate. beta-D-Glucose 6-phosphate + NADP+ <=> D-Glucono-1,5-lactone 6-phosphate + NADPH + H+ (R02736, EC 1.1.1.363, 1.1.1.49). Catalysed by hexose-6-phosphate dehydrogenase: H6PD (119144445).
(2) D-Glucono-1,5-lactone 6-phosphate => 6-Phospho-D-gluconate. D-Glucono-1,5-lactone 6-phosphate + H2O <=> 6-Phospho-D-gluconate (R02035, EC 3.1.1.31). Catalysed by hexose-6-phosphate dehydrogenase: H6PD.
(3) 6-Phospho-D-gluconate => D-Ribulose 5-phosphate. 6-Phospho-D-gluconate + NADP+ <=> D-Ribulose 5-phosphate + CO2 + NADPH + H+ (R01528, EC 1.1.1.44). Catalysed by 6-phosphogluconate dehydrogenase: PGD (119143954). Alternatively: 6-Phospho-D-gluconate + NAD+ <=> D-Ribulose 5-phosphate + CO2 + NADH + H+ (R10221, EC 1.1.1.343). Catalysed by 6-phosphogluconate dehydrogenase: PGD.

Further reactions:
  D-Ribulose 5-phosphate <=> D-Ribose 5-phosphate. D-Ribose 5-phosphate <=> D-Ribulose 5-phosphate (R01056, EC 5.3.1.6). Catalysed by ribose 5-phosphate isomerase A: RPIA (119147988).
  D-Fructose 6-phosphate => D-Fructose 1,6-bisphosphate. ATP + D-Fructose 6-phosphate <=> ADP + D-Fructose 1,6-bisphosphate (R00756, EC 2.7.1.11). Catalysed by 6-phosphofructokinase 1: PFKP (119147606), PFKM (119159133).
  D-Fructose 1,6-bisphosphate <=> D-Glyceraldehyde 3-phosphate. D-Fructose 1,6-bisphosphate <=> Glycerone phosphate + D-Glyceraldehyde 3-phosphate (R01068, EC 4.1.2.13). Catalysed by fructose-bisphosphate aldolase, class I: ALDOB (119141075), ALDOC (119141578), ALDOA (119142224).
  D-Ribose 5-phosphate <=> 5-Phospho-alpha-D-ribose 1-diphosphate. ATP + D-Ribose 5-phosphate <=> AMP + 5-Phospho-alpha-D-ribose 1-diphosphate (R01049, EC 2.7.6.1). Catalysed by ribose-phosphate pyrophosphokinase: PRPS2 (119143304), PRPS1 (119157457).
  D-Gluconic acid => 6-Phospho-D-gluconate. ATP + D-Gluconic acid <=> ADP + 6-Phospho-D-gluconate (R01737, EC 2.7.1.12). Catalysed by gluconokinase: IDNK (119141220).
  D-Glycerate => 2-Phospho-D-glycerate. D-Glycerate + ATP <=> 2-Phospho-D-glycerate + ADP (R08572, EC 2.7.1.165). Catalysed by glycerate 2-kinase: GLYCTK (119145861).
  D-Ribose <=> D-Ribose 5-phosphate. ATP + D-Ribose <=> ADP + D-Ribose 5-phosphate (R01051, EC 2.7.1.15). Catalysed by ribokinase: RBKS (119156179).
  alpha-D-Ribose 1-phosphate <=> D-Ribose 5-phosphate (R01057, EC 5.4.2.2). Catalysed by phosphoglucomutase: PGM1 (119155486).
  Sedoheptulose => Sedoheptulose 7-phosphate. ATP + Sedoheptulose <=> ADP + Sedoheptulose 7-phosphate (R01844, EC 2.7.1.14). Catalysed by sedoheptulokinase: SHPK (119140871).
  Deoxyribose <=> 2-Deoxy-D-ribose 5-phosphate. 2-Deoxy-D-ribose 5-phosphate + ADP <=> Deoxyribose + ATP (R02750, EC 2.7.1.15). Catalysed by ribokinase: RBKS.

Modules complete in this genome:
  PRPP biosynthesis, ribose-5P => PRPP (M00005)
  Pentose phosphate pathway, oxidative phase, glucose-6P => ribulose-5P (M00006)
  Pentose phosphate pathway, non-oxidative phase, fructose-6P => ribose-5P (M00007)
